Organism: Amycolatopsis endophytica. Proteins placed by automatic annotation (unreviewed entries).

Other members. Genes: HNR02_001228 (A0A853AZ43), HNR02_002388 (A0A853B2L6)

Pathway: alginate biosynthesis (glycan biosynthesis) in Amycolatopsis endophytica.
